# Ubiquinone and other terpenoid-quinone biosynthesis - Cellulomonas palmilytica
KEGG pathway cpal00130
Organism: Cellulomonas palmilytica (Prokaryotes > Bacteria > Actinomycetota > Cellulomonas)
The steps and any description are KEGG's general ones. This genome's genes are matched to them by orthology.
Class: Metabolism > Metabolism of cofactors and vitamins

Ubiquinone (UQ), also called coenzyme Q, and plastoquinone (PQ) are electron carriers in oxidative phosphorylation and photosynthesis, respectively. The quinoid nucleus of ubiquinone is derived from the shikimate pathway; 4-hydroxybenzoate is directly formed from chorismate in bacteria, while it can be formed from either chorismate or tyrosine in yeast. The following biosynthesis of terpenoid moiety involves reactions of prenylation, decarboxylation, and three hydroxylations alternating with three methylations. The order of these reactions are somewhat different between bacteria and yeast. Phylloquinone (vitamin K1), menaquinone (vitamin K2), and tocopherol (vitamin E) are fat-soluble vitamins. Phylloquinone is a compound present in all photosynthetic plants serving as a cofactor for photosystem I-mediated electron transport. Menaquinone is an obligatory component of the electron-transfer pathway in bacteria.

Menaquinone biosynthesis, chorismate (+ polyprenyl-PP) => menaquinol (module M00116, partly present)
1) Chorismate <=> Isochorismate (R01717, EC 5.4.4.2). Catalysed by menaquinone-specific isochorismate synthase: F1D97_16715.
2) Isochorismate => 2-Succinyl-5-enolpyruvyl-6-hydroxy-3-cyclohexene-1-carboxylate. Isochorismate + 2-Oxoglutarate <=> 2-Succinyl-5-enolpyruvyl-6-hydroxy-3-cyclohexene-1-carboxylate + CO2 (R08165, EC 2.2.1.9). Catalysed by 2-succinyl-5-enolpyruvyl-6-hydroxy-3-cyclohexene-1-carboxylate synthase: menD (F1D97_16725).
3) 2-Succinyl-5-enolpyruvyl-6-hydroxy-3-cyclohexene-1-carboxylate => (1R,6R)-6-Hydroxy-2-succinylcyclohexa-2,4-diene-1-carboxylate. Reaction R08166. No gene is listed for this step.
4) (1R,6R)-6-Hydroxy-2-succinylcyclohexa-2,4-diene-1-carboxylate => 2-Succinylbenzoate. 2-Succinylbenzoate + H2O <=> (1R,6R)-6-Hydroxy-2-succinylcyclohexa-2,4-diene-1-carboxylate (R04031, EC 4.2.1.113). Catalysed by o-succinylbenzoate synthase: F1D97_16730.
5) 2-Succinylbenzoate => 2-Succinylbenzoyl-CoA. ATP + 2-Succinylbenzoate + CoA <=> AMP + Diphosphate + 2-Succinylbenzoyl-CoA (R04030, EC 6.2.1.26). Catalysed by o-succinylbenzoate---CoA ligase: F1D97_16750.
6) 2-Succinylbenzoyl-CoA <=> 1,4-Dihydroxy-2-naphthoyl-CoA. 2-Succinylbenzoyl-CoA <=> 1,4-Dihydroxy-2-naphthoyl-CoA + H2O (R07263, EC 4.1.3.36). Catalysed by naphthoate synthase: F1D97_16735.
7) 1,4-Dihydroxy-2-naphthoyl-CoA => 1,4-Dihydroxy-2-naphthoate. Reaction R07262. No gene is listed for this step.
8) 1,4-Dihydroxy-2-naphthoate + all-trans-Polyprenyl diphosphate => Demethylmenaquinol. all-trans-Polyprenyl diphosphate + 1,4-Dihydroxy-2-naphthoate <=> Demethylmenaquinol + Diphosphate + CO2 (R10757, EC 2.5.1.74). Catalysed by 1,4-dihydroxy-2-naphthoate polyprenyltransferase: F1D97_16755.
9) Demethylmenaquinol => Menaquinol. Demethylmenaquinol + S-Adenosyl-L-methionine <=> Menaquinol + S-Adenosyl-L-homocysteine (R09736, EC 2.1.1.163). Catalysed by demethylmenaquinone methyltransferase / 2-methoxy-6-polyprenyl-1,4-benzoquinol methylase: F1D97_16710.

Further reactions
2-Methoxy-6-all-trans-polyprenyl-1,4-benzoquinol => 5-Methoxy-2-methyl-3-(all-trans-polyprenyl)benzene-1,4-diol. S-Adenosyl-L-methionine + 2-Methoxy-6-all-trans-polyprenyl-1,4-benzoquinol <=> S-Adenosyl-L-homocysteine + 5-Methoxy-2-methyl-3-(all-trans-polyprenyl)benzene-1,4-diol (R09737, EC 2.1.1.201). Catalysed by demethylmenaquinone methyltransferase / 2-methoxy-6-polyprenyl-1,4-benzoquinol methylase: F1D97_16710.
Phylloquinone => Phylloquinol. Phylloquinone + NADH + H+ <=> Phylloquinol + NAD+ (R03816, EC 1.6.5.2). Catalysed by NAD(P)H dehydrogenase (quinone): F1D97_01485.
Menaquinone => Menaquinol. Menaquinone + H+ + NADH <=> Menaquinol + NAD+ (R02964, EC 1.6.5.2). Catalysed by NAD(P)H dehydrogenase (quinone): F1D97_01485.
2-Polyprenyl-6-methoxy-1,4-benzoquinone + S-Adenosyl-L-methionine <=> 2-Polyprenyl-3-methyl-6-methoxy-1,4-benzoquinone + S-Adenosyl-L-homocysteine (R08774). Catalysed by demethylmenaquinone methyltransferase / 2-methoxy-6-polyprenyl-1,4-benzoquinol methylase: F1D97_16710.
